Peptidoglycan biosynthesis in Orbus hercynius

Class: Cell wall biogenesis. Proteins placed by automatic annotation (unreviewed entries).

Member: D-alanine--D-alanine ligase (EC 6.3.2.4). Genes: ddl (DES39_0152, A0A495RID3)
  2 D-alanine + ATP = D-alanyl-D-alanine + ADP + phosphate + H(+) [RHEA:11224]
Member: UDP-N-acetylmuramate dehydrogenase (EC 1.3.1.98). Genes: murB (DES39_0160, A0A495RI56)
  UDP-N-acetyl-alpha-D-muramate + NADP(+) = UDP-N-acetyl-3-O-(1-carboxyvinyl)-alpha-D-glucosamine + NADPH + H(+) [RHEA:12248]
Member: glutamate racemase (EC 5.1.1.3). Genes: murI (DES39_1809, A0A495RB19)
  L-glutamate = D-glutamate [RHEA:12813]
Member: UDP-N-acetylmuramoyl-L-alanine--D-glutamate ligase (EC 6.3.2.9). Genes: murD (DES39_0148, A0A495RHH5)
  UDP-N-acetyl-alpha-D-muramoyl-L-alanine + D-glutamate + ATP = UDP-N-acetyl-alpha-D-muramoyl-L-alanyl-D-glutamate + ADP + phosphate + H(+) [RHEA:16429]
Member: UDP-N-acetylglucosamine 1-carboxyvinyltransferase (EC 2.5.1.7). Genes: murA (DES39_1910, A0A495RBP0)
  phosphoenolpyruvate + UDP-N-acetyl-alpha-D-glucosamine = UDP-N-acetyl-3-O-(1-carboxyvinyl)-alpha-D-glucosamine + phosphate [RHEA:18681]
Member: UDP-N-acetylmuramate--L-alanine ligase (EC 6.3.2.8). Genes: murC (DES39_0151, A0A495RHP8)
  UDP-N-acetyl-alpha-D-muramate + L-alanine + ATP = UDP-N-acetyl-alpha-D-muramoyl-L-alanine + ADP + phosphate + H(+) [RHEA:23372]
Member: UDP-N-acetylmuramoyl-L-alanyl-D-glutamate--2,6-diaminopimelate ligase (EC 6.3.2.13). Genes: murE (DES39_0145, A0A495RHN5)
  UDP-N-acetyl-alpha-D-muramoyl-L-alanyl-D-glutamate + meso-2,6-diaminopimelate + ATP = UDP-N-acetyl-alpha-D-muramoyl-L-alanyl-gamma-D-glutamyl-meso-2,6-diaminopimelate + ADP + phosphate + H(+) [RHEA:23676]
Member: peptidoglycan glycosyltransferase (EC 2.4.99.28). Genes: DES39_1866 (A0A495RBJ6), DES39_2097 (A0A495RBZ8), mtgA (DES39_1266, A0A495REU6), mrdB (DES39_1138, A0A495RFR5), ftsW (DES39_0149, A0A495RHC9), DES39_0051 (A0A495RJ75), DES39_0712 (A0A495RL05)
  [GlcNAc-(1->4)-Mur2Ac(oyl-L-Ala-gamma-D-Glu-L-Lys-D-Ala-D-Ala)](n)-di-trans,octa-cis-undecaprenyl diphosphate + beta-D-GlcNAc-(1->4)-Mur2Ac(oyl-L-Ala-gamma-D-Glu-L-Lys-D-Ala-D-Ala)-di-trans,octa-cis-undecaprenyl diphosphate = [GlcNAc-(1->4)-Mur2Ac(oyl-L-Ala-gamma-D-Glu-L-Lys-D-Ala-D-Ala)](n+1)-di-trans,octa-cis-undecaprenyl diphosphate + di-trans,octa-cis-undecaprenyl diphosphate + H(+) [RHEA:23708]
Member: UDP-N-acetylmuramoyl-tripeptide--D-alanyl-D-alanine ligase (EC 6.3.2.10). Genes: murF (DES39_0146, A0A495RI02)
  D-alanyl-D-alanine + UDP-N-acetyl-alpha-D-muramoyl-L-alanyl-gamma-D-glutamyl-meso-2,6-diaminopimelate + ATP = UDP-N-acetyl-alpha-D-muramoyl-L-alanyl-gamma-D-glutamyl-meso-2,6-diaminopimeloyl-D-alanyl-D-alanine + ADP + phosphate + H(+) [RHEA:28374]
Member: phospho-N-acetylmuramoyl-pentapeptide-transferase (EC 2.7.8.13). Genes: mraY (DES39_0147, A0A495RHP2)
  UDP-N-acetyl-alpha-D-muramoyl-L-alanyl-gamma-D-glutamyl-meso-2,6-diaminopimeloyl-D-alanyl-D-alanine + di-trans,octa-cis-undecaprenyl phosphate = di-trans,octa-cis-undecaprenyl diphospho-N-acetyl-alpha-D-muramoyl-L-alanyl-D-glutamyl-meso-2,6-diaminopimeloyl-D-alanyl-D-alanine + UMP [RHEA:28386]
Member: undecaprenyldiphospho-muramoylpentapeptide beta-N-acetylglucosaminyltransferase (EC 2.4.1.227). Genes: murG (DES39_0150, A0A495RI43)
  di-trans,octa-cis-undecaprenyl diphospho-N-acetyl-alpha-D-muramoyl-L-alanyl-D-glutamyl-meso-2,6-diaminopimeloyl-D-alanyl-D-alanine + UDP-N-acetyl-alpha-D-glucosamine = di-trans,octa-cis-undecaprenyl diphospho-[N-acetyl-alpha-D-glucosaminyl-(1->4)]-N-acetyl-alpha-D-muramoyl-L-alanyl-D-glutamyl-meso-2,6-diaminopimeloyl-D-alanyl-D-alanine + UDP + H(+) [RHEA:31227]
Other members. Genes: DES39_1137 (A0A495RE23), ftsI (DES39_0144, A0A495RJH6), murJ (DES39_1058, A0A495RJU7)
